A KEGG organism pathway
Organism: Achromobacter insolitus (Prokaryotes > Bacteria > Betaproteobacteria > Achromobacter)
The steps and any description are KEGG's general ones. This genome's genes are matched to them by orthology.

Genes
BUW96_12170: DNA mismatch repair protein MutS [K03555]
BUW96_21145: DNA mismatch repair protein MutL [K03572]
BUW96_09635: DNA helicase II [K03657; EC 5.6.2.4]
BUW96_11555: ATP-dependent DNA helicase [K03657; EC 5.6.2.4]
BUW96_09955: exodeoxyribonuclease VII large subunit [K03601; EC 3.1.11.6]
BUW96_17235: exodeoxyribonuclease VII small subunit [K03602; EC 3.1.11.6]
BUW96_09160: single-stranded-DNA-specific exonuclease RecJ [K07462; EC 3.1.-.-]
BUW96_00745: DNA polymerase III subunit alpha [K02337; EC 2.7.7.7]
BUW96_25800: DNA polymerase III subunit beta [K02338; EC 2.7.7.7]
BUW96_13830: DNA polymerase III subunit gamma/tau [K02343; EC 2.7.7.7]
BUW96_13080: DNA polymerase III subunit delta [K02340; EC 2.7.7.7]
BUW96_04250: DNA polymerase III subunit delta' [K02341; EC 2.7.7.7]
BUW96_22090: DNA polymerase III subunit epsilon [K02342; EC 2.7.7.7]
BUW96_13215: DNA polymerase III subunit epsilon [K02342; EC 2.7.7.7]
BUW96_18565: DNA polymerase III subunit chi [K02339; EC 2.7.7.7]
ligA (BUW96_18965): DNA ligase (NAD(+)) LigA [K01972; EC 6.5.1.2]

This pathway is Mismatch repair - Achromobacter insolitus.
KEGG pathway ais03430
Class: Genetic Information Processing > Replication and repair
